# Zmynd19
Organism: Mus musculus (translated from human by orthology)
Evidence: text mining, prediction, high-throughput screens or automatic expansion of pathway diagrams; not curated as such by hand
Identifier: Q9CQG3
Protein name: Zinc finger MYND domain-containing protein 19

Text-mined or predicted regulation:
- Transcription factors without a cited paper, each regulates transcription of Zmynd19: Ctcf, Egr1, Esr1, Fos, Foxa1, Tfap2c [PAZAR, DoRothEA confidence D]; E2f4 [ARACNe-GTEx, PAZAR, DoRothEA confidence D]